# Fatty acid elongation - Trachemys scripta elegans (red-eared slider)
KEGG pathway tst00062
Organism: Trachemys scripta elegans (red-eared slider) (Eukaryotes > Animals > Reptiles > Testudines)
The steps and any description are KEGG's general ones. This genome's genes are matched to them by orthology.
Class: Metabolism > Lipid metabolism

## Fatty acid elongation in mitochondria (module M00085, complete in this genome)
(1) Acyl-CoA + Acetyl-CoA => 3-Oxoacyl-CoA. Acyl-CoA + Acetyl-CoA <=> CoA + 3-Oxoacyl-CoA (R00391, EC 2.3.1.16). Catalysed by acetyl-CoA acyltransferase 2: ACAA2 (117879173); acetyl-CoA acyltransferase: HADHB (117875456).
(2) 3-Oxoacyl-CoA <=> (3S)-3-Hydroxyacyl-CoA. (3S)-3-Hydroxyacyl-CoA + NAD+ <=> 3-Oxoacyl-CoA + NADH + H+ (R01778, EC 1.1.1.211, 1.1.1.35). Catalysed by 3-hydroxyacyl-CoA dehydrogenase: HADH (117878224); enoyl-CoA hydratase / long-chain 3-hydroxyacyl-CoA dehydrogenase: HADHA (117875458).
(3) (3S)-3-Hydroxyacyl-CoA <=> trans-2,3-Dehydroacyl-CoA. (3S)-3-Hydroxyacyl-CoA <=> trans-2,3-Dehydroacyl-CoA + H2O (R02685, EC 4.2.1.17). Catalysed by enoyl-CoA hydratase: ECHS1 (117880473); enoyl-CoA hydratase / long-chain 3-hydroxyacyl-CoA dehydrogenase: HADHA.
(4) trans-2,3-Dehydroacyl-CoA => Acyl-CoA. Acyl-CoA + NADP+ <=> trans-2,3-Dehydroacyl-CoA + NADPH + H+ (R07162, EC 1.3.1.38). Catalysed by mitochondrial enoyl-[acyl-carrier protein] reductase / trans-2-enoyl-CoA reductase: MECR (117868282).
(5) From the substrate of step 1: Butanoyl-CoA + Acetyl-CoA => 3-Oxohexanoyl-CoA. Acetyl-CoA + Butanoyl-CoA <=> CoA + 3-Oxohexanoyl-CoA (R01177, EC 2.3.1.16). Catalysed by acetyl-CoA acyltransferase 2: ACAA2; acetyl-CoA acyltransferase: HADHB.
(6) 3-Oxohexanoyl-CoA <=> (S)-Hydroxyhexanoyl-CoA. (S)-Hydroxyhexanoyl-CoA + NAD+ <=> 3-Oxohexanoyl-CoA + NADH + H+ (R04748, EC 1.1.1.211, 1.1.1.35). Catalysed by 3-hydroxyacyl-CoA dehydrogenase: HADH; enoyl-CoA hydratase / long-chain 3-hydroxyacyl-CoA dehydrogenase: HADHA.
(7) (S)-Hydroxyhexanoyl-CoA <=> trans-Hex-2-enoyl-CoA. (S)-Hydroxyhexanoyl-CoA <=> trans-Hex-2-enoyl-CoA + H2O (R04749, EC 4.2.1.17). Catalysed by enoyl-CoA hydratase: ECHS1; enoyl-CoA hydratase / long-chain 3-hydroxyacyl-CoA dehydrogenase: HADHA.
(8) trans-Hex-2-enoyl-CoA => Hexanoyl-CoA. trans-Hex-2-enoyl-CoA + NADPH + H+ <=> Hexanoyl-CoA + NADP+ (R06985, EC 1.3.1.38). Catalysed by mitochondrial enoyl-[acyl-carrier protein] reductase / trans-2-enoyl-CoA reductase: MECR.
(9) Hexanoyl-CoA + Acetyl-CoA => 3-Oxooctanoyl-CoA. Hexanoyl-CoA + Acetyl-CoA <=> CoA + 3-Oxooctanoyl-CoA (R04747, EC 2.3.1.16). Catalysed by acetyl-CoA acyltransferase 2: ACAA2; acetyl-CoA acyltransferase: HADHB.
(10) 3-Oxooctanoyl-CoA <=> (S)-3-Hydroxyoctanoyl-CoA. (S)-3-Hydroxyoctanoyl-CoA + NAD+ <=> 3-Oxooctanoyl-CoA + NADH + H+ (R04745, EC 1.1.1.211, 1.1.1.35). Catalysed by 3-hydroxyacyl-CoA dehydrogenase: HADH; enoyl-CoA hydratase / long-chain 3-hydroxyacyl-CoA dehydrogenase: HADHA.
(11) (S)-3-Hydroxyoctanoyl-CoA <=> trans-Oct-2-enoyl-CoA. (S)-3-Hydroxyoctanoyl-CoA <=> trans-Oct-2-enoyl-CoA + H2O (R04746, EC 4.2.1.17). Catalysed by enoyl-CoA hydratase: ECHS1; enoyl-CoA hydratase / long-chain 3-hydroxyacyl-CoA dehydrogenase: HADHA.
(12) trans-Oct-2-enoyl-CoA => Octanoyl-CoA. Octanoyl-CoA + NADP+ <=> trans-Oct-2-enoyl-CoA + NADPH + H+ (R03776, EC 1.3.1.38). Catalysed by mitochondrial enoyl-[acyl-carrier protein] reductase / trans-2-enoyl-CoA reductase: MECR.
(13) Octanoyl-CoA + Acetyl-CoA => 3-Oxodecanoyl-CoA. Octanoyl-CoA + Acetyl-CoA <=> CoA + 3-Oxodecanoyl-CoA (R03778, EC 2.3.1.16). Catalysed by acetyl-CoA acyltransferase 2: ACAA2; acetyl-CoA acyltransferase: HADHB.
(14) 3-Oxodecanoyl-CoA <=> (S)-Hydroxydecanoyl-CoA. (S)-Hydroxydecanoyl-CoA + NAD+ <=> 3-Oxodecanoyl-CoA + NADH + H+ (R04743, EC 1.1.1.211, 1.1.1.35). Catalysed by 3-hydroxyacyl-CoA dehydrogenase: HADH; enoyl-CoA hydratase / long-chain 3-hydroxyacyl-CoA dehydrogenase: HADHA.
(15) (S)-Hydroxydecanoyl-CoA <=> trans-Dec-2-enoyl-CoA. (S)-Hydroxydecanoyl-CoA <=> trans-Dec-2-enoyl-CoA + H2O (R04744, EC 4.2.1.17). Catalysed by enoyl-CoA hydratase: ECHS1; enoyl-CoA hydratase / long-chain 3-hydroxyacyl-CoA dehydrogenase: HADHA.
(16) trans-Dec-2-enoyl-CoA => Decanoyl-CoA. Decanoyl-CoA + NADP+ <=> trans-Dec-2-enoyl-CoA + NADPH + H+ (R04753, EC 1.3.1.38). Catalysed by mitochondrial enoyl-[acyl-carrier protein] reductase / trans-2-enoyl-CoA reductase: MECR.
(17) Decanoyl-CoA + Acetyl-CoA => 3-Oxododecanoyl-CoA. Decanoyl-CoA + Acetyl-CoA <=> CoA + 3-Oxododecanoyl-CoA (R04742, EC 2.3.1.16). Catalysed by acetyl-CoA acyltransferase 2: ACAA2; acetyl-CoA acyltransferase: HADHB.
(18) 3-Oxododecanoyl-CoA <=> (S)-3-Hydroxydodecanoyl-CoA. (S)-3-Hydroxydodecanoyl-CoA + NAD+ <=> 3-Oxododecanoyl-CoA + NADH + H+ (R04741, EC 1.1.1.211, 1.1.1.35). Catalysed by 3-hydroxyacyl-CoA dehydrogenase: HADH; enoyl-CoA hydratase / long-chain 3-hydroxyacyl-CoA dehydrogenase: HADHA.
(19) (S)-3-Hydroxydodecanoyl-CoA <=> 2-trans-Dodecenoyl-CoA. (S)-3-Hydroxydodecanoyl-CoA <=> 2-trans-Dodecenoyl-CoA + H2O (R04170, EC 4.2.1.17). Catalysed by enoyl-CoA hydratase: ECHS1; enoyl-CoA hydratase / long-chain 3-hydroxyacyl-CoA dehydrogenase: HADHA.
(20) 2-trans-Dodecenoyl-CoA => Lauroyl-CoA. Lauroyl-CoA + NADP+ <=> 2-trans-Dodecenoyl-CoA + NADPH + H+ (R03856, EC 1.3.1.38). Catalysed by mitochondrial enoyl-[acyl-carrier protein] reductase / trans-2-enoyl-CoA reductase: MECR.
(21) Lauroyl-CoA + Acetyl-CoA => 3-Oxotetradecanoyl-CoA. Lauroyl-CoA + Acetyl-CoA <=> CoA + 3-Oxotetradecanoyl-CoA (R03858, EC 2.3.1.16). Catalysed by acetyl-CoA acyltransferase 2: ACAA2; acetyl-CoA acyltransferase: HADHB.
(22) 3-Oxotetradecanoyl-CoA <=> (S)-3-Hydroxytetradecanoyl-CoA. (S)-3-Hydroxytetradecanoyl-CoA + NAD+ <=> 3-Oxotetradecanoyl-CoA + NADH (R04739, EC 1.1.1.211, 1.1.1.35). Catalysed by 3-hydroxyacyl-CoA dehydrogenase: HADH; enoyl-CoA hydratase / long-chain 3-hydroxyacyl-CoA dehydrogenase: HADHA.
(23) (S)-3-Hydroxytetradecanoyl-CoA <=> trans-Tetradec-2-enoyl-CoA. (S)-3-Hydroxytetradecanoyl-CoA <=> trans-Tetradec-2-enoyl-CoA + H2O (R04740, EC 4.2.1.17). Catalysed by enoyl-CoA hydratase: ECHS1; enoyl-CoA hydratase / long-chain 3-hydroxyacyl-CoA dehydrogenase: HADHA.
(24) trans-Tetradec-2-enoyl-CoA => Tetradecanoyl-CoA. Tetradecanoyl-CoA + NADP+ <=> trans-Tetradec-2-enoyl-CoA + NADPH + H+ (R03989, EC 1.3.1.38). Catalysed by mitochondrial enoyl-[acyl-carrier protein] reductase / trans-2-enoyl-CoA reductase: MECR.
(25) Tetradecanoyl-CoA + Acetyl-CoA => 3-Oxopalmitoyl-CoA. Tetradecanoyl-CoA + Acetyl-CoA <=> CoA + 3-Oxopalmitoyl-CoA (R03991, EC 2.3.1.16). Catalysed by acetyl-CoA acyltransferase 2: ACAA2; acetyl-CoA acyltransferase: HADHB.
(26) 3-Oxopalmitoyl-CoA <=> (S)-3-Hydroxyhexadecanoyl-CoA. (S)-3-Hydroxyhexadecanoyl-CoA + NAD+ <=> 3-Oxopalmitoyl-CoA + NADH + H+ (R04737, EC 1.1.1.211, 1.1.1.35). Catalysed by 3-hydroxyacyl-CoA dehydrogenase: HADH; enoyl-CoA hydratase / long-chain 3-hydroxyacyl-CoA dehydrogenase: HADHA.
(27) (S)-3-Hydroxyhexadecanoyl-CoA <=> trans-Hexadec-2-enoyl-CoA. (S)-3-Hydroxyhexadecanoyl-CoA <=> trans-Hexadec-2-enoyl-CoA + H2O (R04738, EC 4.2.1.17). Catalysed by enoyl-CoA hydratase: ECHS1; enoyl-CoA hydratase / long-chain 3-hydroxyacyl-CoA dehydrogenase: HADHA.
(28) trans-Hexadec-2-enoyl-CoA => Palmitoyl-CoA. Palmitoyl-CoA + NADP+ <=> trans-Hexadec-2-enoyl-CoA + NADPH + H+ (R01278, EC 1.3.1.38). Catalysed by mitochondrial enoyl-[acyl-carrier protein] reductase / trans-2-enoyl-CoA reductase: MECR.

## Further reactions
- Palmitoyl-CoA => Hexadecanoic acid. Palmitoyl-CoA + H2O <=> CoA + Hexadecanoic acid (R01274, EC 3.1.2.2, 3.1.2.22). Catalysed by acyl-coenzyme A thioesterase 1/2/4: 117876774, 117876804, 117876805; palmitoyl-protein thioesterase: PPT1 (117868378); acyl-coenzyme A thioesterase 7: ACOT7 (117867834).
- Malonyl-CoA + Very-long-chain acyl-CoA => Very-long-chain 3-oxoacyl-CoA. Very-long-chain acyl-CoA + Malonyl-CoA <=> Very-long-chain 3-oxoacyl-CoA + CO2 + CoA (R10825, EC 2.3.1.199). Catalysed by elongation of very long chain fatty acids protein 6: ELOVL6 (117878251), ELOVL3 (117880559); elongation of very long chain fatty acids protein 2: ELOVL2 (117873199); elongation of very long chain fatty acids protein 5: ELOVL5 (117875230); elongation of very long chain fatty acids protein 1: ELOVL1 (117881564); elongation of very long chain fatty acids protein 4: ELOVL4 (117875153), 117884455; elongation of very long chain fatty acids protein 7: ELOVL7 (117879319).
- Very-long-chain 3-oxoacyl-CoA => Very-long-chain (3R)-3-hydroxyacyl-CoA. Very-long-chain (3R)-3-hydroxyacyl-CoA + NADP+ <=> Very-long-chain 3-oxoacyl-CoA + NADPH + H+ (R10826, EC 1.1.1.330). Catalysed by 17beta-estradiol 17-dehydrogenase / very-long-chain 3-oxoacyl-CoA reductase: HSD17B12 (117876490).
- Very-long-chain (3R)-3-hydroxyacyl-CoA => Very-long-chain trans-2,3-dehydroacyl-CoA. Very-long-chain (3R)-3-hydroxyacyl-CoA <=> Very-long-chain trans-2,3-dehydroacyl-CoA + H2O (R10827, EC 4.2.1.134). Catalysed by very-long-chain (3R)-3-hydroxyacyl-CoA dehydratase: HACD1 (117872161), HACD4 (117879345), HACD3 (117883566), HACD2 (117884738).
- Very-long-chain trans-2,3-dehydroacyl-CoA => Long-chain acyl-CoA. Very-long-chain acyl-CoA + NADP+ <=> Very-long-chain trans-2,3-dehydroacyl-CoA + NADPH + H+ (R10828, EC 1.3.1.93). Catalysed by very-long-chain enoyl-CoA reductase: 117881252, TECR (117888503).
- Long-chain acyl-CoA => Long-chain fatty acid. Long-chain acyl-CoA + H2O <=> Long-chain fatty acid + CoA (R09450, EC 3.1.2.2). Catalysed by acyl-coenzyme A thioesterase 1/2/4: 117876774, 117876804, 117876805; acyl-coenzyme A thioesterase THEM4: 117869640; acyl-coenzyme A thioesterase 7: ACOT7; acyl-coenzyme A thioesterase MBLAC2: MBLAC2 (117878740).

## Modules complete in this genome
- Fatty acid elongation in endoplasmic reticulum (M00415)
- Fatty acid elongation in mitochondria (M00085)
